Organism: Hydrogeniiclostridium mannosilyticum. Proteins placed by automatic annotation (unreviewed entries).

Sub-pathway: CoA from (R)-pantothenate
Step 1 of 5: pantothenate kinase (EC 2.7.1.33). Genes: coaX (DPQ25_01735, A0A328UL77)
  (R)-pantothenate + ATP = (R)-4'-phosphopantothenate + ADP + H(+) [RHEA:16373]
Step 3 of 5: phosphopantothenoylcysteine decarboxylase (EC 4.1.1.36); phosphopantothenate--cysteine ligase (CTP) (EC 6.3.2.5). Genes: coaBC (DPQ25_01745, A0A328UMU4)
  N-[(R)-4-phosphopantothenoyl]-L-cysteine + H(+) = (R)-4'-phosphopantetheine + CO2 [RHEA:16793]
  (R)-4'-phosphopantothenate + L-cysteine + CTP = N-[(R)-4-phosphopantothenoyl]-L-cysteine + CMP + diphosphate + H(+) [RHEA:19397]
Step 4 of 5: pantetheine-phosphate adenylyltransferase (EC 2.7.7.3). Genes: coaD (DPQ25_01840, A0A328UJW9)
  (R)-4'-phosphopantetheine + ATP + H(+) = 3'-dephospho-CoA + diphosphate [RHEA:19801]
Step 5 of 5: dephospho-CoA kinase (EC 2.7.1.24). Genes: coaE (DPQ25_06525, A0A328UEF6)
  3'-dephospho-CoA + ATP = ADP + CoA + H(+) [RHEA:18245]

Pathway: coenzyme A biosynthesis (cofactor biosynthesis) in Hydrogeniiclostridium mannosilyticum.
